Pathway: Viral life cycle - HIV-1 - Ralstonia insidiosa
KEGG pathway rin03250
Organism: Ralstonia insidiosa (Prokaryotes > Bacteria > Betaproteobacteria > Ralstonia)
Derived from the reference map by orthology, which does not show that the pathway is active here.
Class: Genetic Information Processing > Information processing in viruses

Genes
  ACS15_2234: cyclophilin type peptidyl-prolyl cis-trans isomerase/CLD family protein [K03767; EC 5.2.1.8]
